AGORA2 Lachnospiraceae nov ERR2221183: Tyrosine metabolism
Organism: Lachnospiraceae nov ERR2221183
4 reactions and 7 genes.
Reactions are grouped by the subsystem they have in other AGORA2 strains.

reaction | equation | compartment | EC | gene rule | PMID
5 carboxymethyl 2 hydroxymuconate delta isomerase | 5-Carboxymethyl-2-hydroxymuconate ⇌ 5-Carboxy-2-oxohept-3-enedioate | cytoplasm | 5.3.3.10 | ERR2221183.contigs.RAST.CDS.3760 | -
prephenate dehydrogenase | NAD+ + Prephenate → 3-(4-hydroxyphenyl)pyruvate + CO2 + NADH | cytoplasm | 1.3.1.12 | ERR2221183.contigs.RAST.CDS.1965 | -
Tyrosine Transaminase | 2-Oxoglutarate + L-tyrosine ⇌ 3-(4-hydroxyphenyl)pyruvate + L-glutamate | cytoplasm | 2.6.1.1, 2.6.1.5, 2.6.1.57, 2.6.1.9 | ERR2221183.contigs.RAST.CDS.2087 or ERR2221183.contigs.RAST.CDS.3353 or ERR2221183.contigs.RAST.CDS.5551 or ERR2221183.contigs.RAST.CDS.5229 or ERR2221183.contigs.RAST.CDS.2087 or (ERR2221183.contigs.RAST.CDS.2086 and unknown gene) | -
PrephenateNADP+ oxidoreductase(decarboxylating) | NADP+ + Prephenate → 3-(4-hydroxyphenyl)pyruvate + CO2 + NADPH | cytoplasm | 1.3.1.13 | ERR2221183.contigs.RAST.CDS.1965 | -